# Protein biosynthesis > translation initiation > mRNA loading > eIF-iso4F unwinding complex > component eIF-iso4G

Organism: Erigeron canadensis
Source: MapMan bin assignment (PLAZA 5.0)

Genes assigned to this bin (3):
- ECA234G4543
- ECA234G4214
- ECA234G4380

Identifier: 17.4.2.4.2
Parent bin: Protein biosynthesis > translation initiation > mRNA loading > eIF-iso4F unwinding complex
